Brast09G253300 targets
Brachypodium stacei, PlantRegMap

Method: promoter scan with the factor's binding motif, no further support

Genes with the motif in their promoter (126):
Brast01G020200, Brast01G058300, Brast01G090300, Brast01G116500, Brast01G145100, Brast01G231200, Brast01G232100, Brast01G232200, Brast01G256600, Brast01G270000, Brast01G270800, Brast01G282400, Brast01G321300, Brast01G364700, Brast01G371300, Brast02G030800, Brast02G034900, Brast02G039600, Brast02G063800, Brast02G087400, Brast02G096000, Brast02G146900, Brast02G221000, Brast02G225900, Brast02G232700,
Brast02G232900, Brast02G233000, Brast02G239800, Brast02G248200, Brast02G305300, Brast02G366200, Brast02G375500, Brast02G380800, Brast02G395300, Brast03G005700, Brast03G011900, Brast03G062100, Brast03G118500, Brast03G151300, Brast03G185700, Brast03G188700, Brast03G198300, Brast03G254800, Brast03G256200, Brast03G259000, Brast03G266500, Brast03G268200, Brast03G307600, Brast04G013300, Brast04G057200,
Brast04G084800, Brast04G112400, Brast04G126300, Brast04G128900, Brast04G203500, Brast04G209200, Brast04G241600, Brast04G256300, Brast04G267800, Brast04G284700, Brast04G289100, Brast04G317200, Brast04G323200, Brast04G336100, Brast04G339000, Brast05G007300, Brast05G011600, Brast05G019700, Brast05G032500, Brast05G040000, Brast05G113800, Brast05G129400, Brast05G151100, Brast05G221100, Brast05G268500,
Brast05G269300, Brast06G036800, Brast06G038600, Brast06G053900, Brast06G112500, Brast06G177000, Brast06G180900, Brast06G213800, Brast06G215100, Brast07G030900, Brast07G032200, Brast07G045600, Brast07G093900, Brast07G121300, Brast07G126200, Brast07G145000, Brast07G164700, Brast07G182000, Brast07G241000, Brast08G004800, Brast08G006800, Brast08G013600, Brast08G013800, Brast08G037800, Brast08G040400,
Brast08G058800, Brast08G061500, Brast08G069300, Brast08G074700, Brast08G081300, Brast08G110300, Brast08G140100, Brast08G170200, Brast08G194800, Brast08G227600, Brast08G232900, Brast09G006600, Brast09G037400, Brast09G099700, Brast09G134400, Brast09G202700, Brast09G208000, Brast09G220300, Brast09G243500, Brast09G262200, Brast10G083000, Brast10G146600, Brast10G149000, Brast10G149600, Brast10G189800,
Brast10G196500
